# DNA damage response > nucleotide excision repair (NER) > global genome nucleotide excision repair (GG-NER) > UV-damaged DNA-binding protein (UV-DDB) heterodimer > component DDB2

Organism: Pisum sativum
Source: MapMan bin assignment (PLAZA 5.0)

Genes assigned to this bin (1):
- Psat2g058840

Identifier: 14.6.1.3.2
Parent bin: DNA damage response > nucleotide excision repair (NER) > global genome nucleotide excision repair (GG-NER) > UV-damaged DNA-binding protein (UV-DDB) heterodimer
